2259134.3 (emmamglass/Bacterial_Pathogens_GENRE_Database): Pantothenate and CoA biosynthesis
Organism: Sutterella megalosphaeroides
10 reactions and 8 genes.
The model file names no subsystems; reactions are grouped by the subsystem or pathway that their identifiers have in BiGG, VMH, KEGG or MetaCyc, so a group may be only a fragment of its pathway.
Gene identifiers with a prefix, such as sutt:SUTMEG_01910, appear to be sequence matches in KEGG and can belong to other species.

- Pantetheine + ATP ⇌ Phosphopantetheine + ADP + H+ in the cytosol. ATP:pantothenate 4'-phosphotransferase (EC 2.7.1.33, 2.7.1.34), encoded by sutt:SUTMEG_01910.
- ATP + Phosphopantetheine → Dephospho-CoA + PPi in the cytosol. Pantetheine-Phosphate Adenylyltransferase (EC 2.7.7.3), encoded by sutt:SUTMEG_01070.
- ATP + Dephospho-CoA → ADP + CoA + H+ in the cytosol. Dephospho-Coa Kinase (EC 2.7.1.24), encoded by sutt:SUTMEG_04090 or ntt:TAO_1727.
- PAN + ATP ⇌ 4-phosphopantothenate + ADP + H+ in the cytosol. ATP:pantothenate 4'-phosphotransferase (EC 2.7.1.33), encoded by sutt:SUTMEG_01910.
- 4-phosphopantothenate + CTP + L-Cysteine → PPi + CMP + 2 H+ + (R)-4'-Phosphopantothenoyl-L-cysteine in the cytosol. (R)-4'-Phosphopantothenate:L-Cysteine Ligase (EC 6.3.2.5), encoded by sutt:SUTMEG_05720.
- N-Pantothenoylcysteine + ATP ⇌ (R)-4'-Phosphopantothenoyl-L-cysteine + ADP + H+ in the cytosol. ATP:pantothenate 4'-phosphotransferase (EC 2.7.1.33), encoded by sutt:SUTMEG_01910.
- (R)-4'-Phosphopantothenoyl-L-cysteine + H+ → CO2 + Phosphopantetheine in the cytosol. N-[(R)-4'-Phosphopantothenoyl]-L-cysteine carboxy-lyase (EC 4.1.1.36), encoded by sutt:SUTMEG_05720.
- 2,3-Dihydroxy-isovalerate → H2O + 3-Methyl-2-oxobutanoate in the cytosol. 2,3-Dihydroxy-3-methylbutanoate hydro-lyase (EC 4.2.1.9), encoded by sutt:SUTMEG_08020.
- 2 Pyruvate + H+ → ALCTT + CO2 in the cytosol. Acetolactate Synthase (EC 2.2.1.6), encoded by rub:GBA63_11955.
- apo-ACP + CoA ⇌ Adenosine 3-5-bisphosphate + ACP in the cytosol. CoA:apo-[acyl-carrier-protein] pantetheinephosphotransferase (EC 2.7.8.-, 2.7.8.7), encoded by slau:SLA_7486.

Genes: sutt:SUTMEG_01910, sutt:SUTMEG_01070, sutt:SUTMEG_05720, sutt:SUTMEG_04090, ntt:TAO_1727, sutt:SUTMEG_08020, rub:GBA63_11955, slau:SLA_7486